AGORA2 Leptotrichia buccalis C 1013 b: Nucleotide interconversion
Organism: Leptotrichia buccalis C 1013 b
56 reactions and 30 genes.
Reactions are grouped by the subsystem they have in other AGORA2 strains.

reaction | equation | compartment | EC | gene rule | PMID
23PDE2: 2,3-Cyclic UMP 3-nucleotidohydrolase | 2,3-cyclic UMP(1-) + H2O => 3-UMP(2-) + H+ | cytoplasm | 3.1.4.16 | g.1972.peg.1437 | -
23PDE4: 2,3-Cyclic CMP 3-nucleotidohydrolase | 2,3-Cyclic CMP + H2O => 3-cmp + H+ | cytoplasm | 3.1.4.16 | g.1972.peg.1437 | -
23PDE7: 2,3-Cyclic AMP 3-nucleotidohydrolase | 2,3-Cyclic AMP + H2O => 3-AMP(2-) + H+ | cytoplasm | 3.1.4.16 | g.1972.peg.1437 | -
23PDE9: 2,3-Cyclic GMP 3-nucleotidohydrolase | 2,3-Cyclic GMP + H2O => 3-GMP + H+ | cytoplasm | 3.1.4.16 | g.1972.peg.1437 | -
ADAD: deoxycytidine kinase | ATP + Deoxycytidine <=> ADP + dCMP + H+ | cytoplasm | 2.7.1.74 | - | -
CYTK2: Cytidylate Kinase (dCMP) | ATP + dCMP <=> ADP + dCDP | cytoplasm | 2.7.4.13, 2.7.4.14, 2.7.4.25 | g.1972.peg.2181 | -
ADK8: adenylate kinase (dCTP) | AMP + dCTP <=> ADP + dCDP | cytoplasm | - | 523794.5.2145_17.peg | -
ADK1: Adenylate Kinase | AMP + ATP <=> 2 ADP | cytoplasm | 2.7.4.3 | 523794.5.2145_17.peg | -
ADK10: adenylate kinase (dTTP) | AMP + dTTP <=> ADP + dTDP | cytoplasm | - | 523794.5.2145_17.peg | -
ADK2: adenylate kinase (Inorganic triphosphate) | AMP + triphosphate(5-) <=> ADP + Diphosphate | cytoplasm | 2.7.4.3 | g.1972.peg.1602 | -
ADK3: Adentylate Kinase (GTP) | AMP + GTP <=> ADP + GDP | cytoplasm | 2.7.4.10, 2.7.4.4 | 523794.5.2145_17.peg | -
ADPRDP: ADPribose Diphosphatase | ADPribose + H2O => AMP + 2 H+ + alpha-D-Ribose 5-phosphate | cytoplasm | 3.6.1.13 | g.1972.peg.2155 or g.1972.peg.2312 | -
ADSS: Adenylosuccinate Synthase | L-aspartate + GTP + IMP => N6-(1,2-Dicarboxyethyl)-AMP + GDP + 2 H+ + phosphate | cytoplasm | 6.3.4.4 | 523794.5.1684.peg | -
BPNT: 3, 5-Bisphosphate Nucleotidase | H2O + adenosine 3,5-bismonophosphate(4-) => AMP + phosphate | cytoplasm | 3.1.3.7, 3.1.3.97 | - | -
CTPS1: CTP Synthase (NH3) | ATP + Ammonium + UTP => ADP + CTP + 2 H+ + phosphate | cytoplasm | 6.3.4.2 | g.1972.peg.1609 or g.1972.peg.1344 | -
ADK5: adenylate kinase (CTP) | AMP + CTP <=> ADP + CDP | cytoplasm | - | 523794.5.2145_17.peg | -
CYTK1: Cytidylate Kinase (CMP) | ATP + CMP <=> ADP + CDP | cytoplasm | 2.7.4.14, 2.7.4.25 | g.1972.peg.2181 | -
RNDR3: Ribonucleoside-Diphosphate Reductase (CDP) | CDP + Reduced thioredoxin => dCDP + H2O + Oxidized thioredoxin | cytoplasm | 1.17.4.1 | g.1972.peg.640 and g.1972.peg.389 and g.1972.peg.966 | -
RNTR3: ribonucleoside-triphosphate reductase (CTP) | CTP + Reduced thioredoxin => dCTP + H2O + Oxidized thioredoxin | cytoplasm | 1.17.4.2 | g.1972.peg.1282 or g.1972.peg.810 | -
CYTDK1: ATPcytidine 5-Phosphotransferase | ATP + Cytidine => ADP + CMP + H+ | cytoplasm | 2.7.1.213, 2.7.1.48 | g.1972.peg.532 | -
CYTDK2: cytidine kinase (GTP) | Cytidine + GTP => CMP + GDP + H+ | cytoplasm | 2.7.1.213, 2.7.1.48 | g.1972.peg.532 | -
CYTDK3: ITPcytidine 5-phosphotransferase | Cytidine + ITP(3-) => CMP + H+ + IDP(3-) | cytoplasm | 2.7.4.14 | g.1972.peg.2181 | -
CYTDK4: UTPcytidine 5-phosphotransferase | Cytidine + UTP => CMP + H+ + UDP | cytoplasm | 2.7.1.48 | g.1972.peg.532 | -
DGK1: Deoxyguanylate Kinase (dGMP:ATP) | ATP + dGMP <=> ADP + dGDP | cytoplasm | 2.7.4.12, 2.7.4.13, 2.7.4.8 | g.1972.peg.1511 or g.1972.peg.1511 | -
ADK9: adenylate kinase (dGTP) | AMP + dGTP <=> ADP + dGDP | cytoplasm | - | 523794.5.2145_17.peg | -
DURIK1: Deoxyuridine Kinase (ATP:Deoxyuridine) | ATP + Deoxyuridine => ADP + dUMP + H+ | cytoplasm | 2.7.1.145, 2.7.1.21 | g.1972.peg.284 | -
TMDS: Thymidylate Synthase | dUMP + 5,10-Methylenetetrahydrofolate => 7,8-Dihydrofolate + dTMP | cytoplasm | 2.1.1.45 | 523794.5.692_20.peg | -
DTMPK: DTMP Kinase | ATP + dTMP => ADP + dTDP | cytoplasm | 2.7.4.12, 2.7.4.13, 2.7.4.9 | g.1972.peg.717 | -
URIDK3: ATP:dUMP Phosphotransferase | ATP + dUMP <=> ADP + dUDP | cytoplasm | 3.2.1.18 | g.1972.peg.1511 | -
ADK11: adenylate kinase (dUTP) | AMP + dUTP <=> ADP + dUDP | cytoplasm | - | 523794.5.2145_17.peg | -
DURIPP: Deoxyuridine Phosphorylase | Deoxyuridine + phosphate <=> 2-Deoxy-D-ribose 1-phosphate + uracil | cytoplasm | 2.4.2.1, 2.4.2.2, 2.4.2.3, 2.4.2.4 | g.1972.peg.611 or g.1972.peg.2162 | -
IMPD: IMP Dehydrogenase | H2O + IMP + NAD+ => H+ + NADH + Xanthosine 5-phosphate | cytoplasm | 1.1.1.205 | 523794.5.2098_19.peg | -
GMPS2: GMP Synthase | ATP + L-glutamine + H2O + Xanthosine 5-phosphate => AMP + L-glutamate + GMP + 2 H+ + Diphosphate | cytoplasm | 6.3.5.2 | 523794.5.1709_17.peg | -
GK1: Guanylate Kinase (GMP:ATP) | ATP + GMP <=> ADP + GDP | cytoplasm | 2.7.4.8 | g.1972.peg.1511 or g.1972.peg.1511 | -
GK2: guanylate kinase (GMPdATP) | dATP + GMP <=> dADP + GDP | cytoplasm | 2.7.4.8 | g.1972.peg.1511 | -
ADK7: adenylate kinase (dATP) | AMP + dATP <=> ADP + dADP | cytoplasm | - | 523794.5.2145_17.peg | -
r0345: ATP:AMP Phosphotransferase Ec:2.7.4.11 | ATP + dAMP(2-) <=> ADP + dADP | cytoplasm | 2.7.4.11 | g.1972.peg.1602 | -
NTD9: 5-Nucleotidase (GMP) | GMP + H2O => Guanosine + phosphate | cytoplasm | 3.1.3.5 | g.1972.peg.1465 or g.1972.peg.1437 | -
r1384: Guanosine Aminohydrolase | Guanosine + H2O + H+ <=> Ammonium + xanthosine | cytoplasm | 3.5.4.15 | g.1972.peg.140 | -
PUNP7: Purine-Nucleoside Phosphorylase (Xanthosine) | phosphate + xanthosine <=> alpha-D-Ribose 1-phosphate + Xanthine | cytoplasm | 2.4.2.-, 2.4.2.1 | g.1972.peg.611 or g.1972.peg.623 | -
PUNP1: Purine-Nucleoside Phosphorylase (Adenosine) | Adenosine + phosphate <=> Adenine + alpha-D-Ribose 1-phosphate | cytoplasm | 2.4.2.1 | g.1972.peg.611 | -
NTD10: 5-Nucleotidase (XMP) | H2O + Xanthosine 5-phosphate => phosphate + xanthosine | cytoplasm | 3.1.3.5 | g.1972.peg.1437 or g.1972.peg.1465 | -
NTD6: 5-Nucleotidase (dAMP) | dAMP(2-) + H2O => 2-deoxyadenosine + phosphate | cytoplasm | 3.1.3.5, 3.1.3.89 | g.1972.peg.1437 or g.1972.peg.1465 | -
NTD7: 5-Nucleotidase (AMP) | AMP + H2O => Adenosine + phosphate | cytoplasm | 3.1.3.5 | g.1972.peg.1437 or g.1972.peg.1465 | -
ADNK1: Adenosine Kinase | Adenosine + ATP => ADP + AMP + H+ | cytoplasm | 2.7.1.20, 2.7.1.74 | g.1972.peg.1088 | -
NTD8: 5-Nucleotidase (dGMP) | dGMP + H2O => Deoxyguanosine + phosphate | cytoplasm | 3.1.3.5, 3.1.3.89 | g.1972.peg.1437 or g.1972.peg.1465 | -
RNDR1: Ribonucleoside-Diphosphate Reductase (ADP) | ADP + Reduced thioredoxin => dADP + H2O + Oxidized thioredoxin | cytoplasm | 1.17.4.1 | g.1972.peg.640 and g.1972.peg.389 and g.1972.peg.966 | -
RNDR2: Ribonucleoside-Diphosphate Reductase (GDP) | GDP + Reduced thioredoxin => dGDP + H2O + Oxidized thioredoxin | cytoplasm | 1.17.4.1 | g.1972.peg.966 and g.1972.peg.389 and g.1972.peg.640 | -
RNDR4: Ribonucleoside-Diphosphate Reductase (UDP) | Reduced thioredoxin + UDP => dUDP + H2O + Oxidized thioredoxin | cytoplasm | 1.17.4.1 | g.1972.peg.966 and g.1972.peg.640 and g.1972.peg.389 | -
RNTR1: ribonucleoside-triphosphate reductase (ATP) | ATP + Reduced thioredoxin => dATP + H2O + Oxidized thioredoxin | cytoplasm | 1.17.4.2 | g.1972.peg.1282 or g.1972.peg.810 | -
RNTR2: ribonucleoside-triphosphate reductase (GTP) | GTP + Reduced thioredoxin => dGTP + H2O + Oxidized thioredoxin | cytoplasm | 1.17.4.2 | g.1972.peg.810 or g.1972.peg.1282 | -
RNTR4: ribonucleoside-triphosphate reductase (UTP) | Reduced thioredoxin + UTP => dUTP + H2O + Oxidized thioredoxin | cytoplasm | 1.17.4.2 | g.1972.peg.1282 or g.1972.peg.810 | -
SADT: Sulfate Adenylyltransferase | ATP + H+ + sulfate => 5-adenylyl sulfate(2-) + Diphosphate | cytoplasm | 2.7.7.4 | 523794.5.386_10.peg or 523794.5.387_9.peg | -
TMDK1: Thymidine Kinase (ATP:Thymidine) | ATP + Thymidine => ADP + dTMP + H+ | cytoplasm | 2.7.1.145, 2.7.1.21 | g.1972.peg.284 | -
UMPK: UMP Kinase | ATP + UMP <=> ADP + UDP | cytoplasm | 2.7.4.14, 2.7.4.22, 2.7.4.4 | 523794.5.peg.1702 | -
UTPATPT: Uridine triphosphate:AMP phosphotransferase | AMP + UTP <=> ADP + UDP | cytoplasm | 2.7.4.10 | 523794.5.2145_17.peg | -